Entner-Doudoroff pathway in Rhizobium etli CFN 42

Class: Carbohydrate metabolism. Proteins placed by automatic annotation (unreviewed entries).

Member: phosphogluconate dehydratase (EC 4.2.1.12). Genes: edd (RHE_CH00702, Q2KCB8)
  6-phospho-D-gluconate = 2-dehydro-3-deoxy-6-phospho-D-gluconate + H2O [RHEA:17277]
